Glycerophospholipid metabolism - Arcanobacterium wilhelmae
KEGG pathway awl00564
Organism: Arcanobacterium wilhelmae (Prokaryotes > Bacteria > Actinomycetota > Arcanobacterium)
The steps and any description are KEGG's general ones. This genome's genes are matched to them by orthology.
Class: Metabolism > Lipid metabolism

## Reactions
Phosphatidate => CDP-diacylglycerol. CTP + Phosphatidate <=> Diphosphate + CDP-diacylglycerol (R01799, EC 2.7.7.41). Catalysed by phosphatidate cytidylyltransferase: P8A24_05945.
sn-Glycero-3-phosphocholine => sn-Glycerol 3-phosphate + Choline. sn-Glycero-3-phosphocholine + H2O <=> Choline + sn-Glycerol 3-phosphate (R01030, EC 3.1.4.46). Catalysed by glycerophosphoryl diester phosphodiesterase: P8A24_01930, P8A24_06995.
1-Acyl-sn-glycerol 3-phosphate => Phosphatidate. Phosphatidate + CoA <=> 1-Acyl-sn-glycerol 3-phosphate + Acyl-CoA (R02241, EC 2.3.1.51). Catalysed by 1-acyl-sn-glycerol-3-phosphate acyltransferase: P8A24_01210.
sn-Glycerol 3-phosphate <=> Glycerone phosphate. sn-Glycerol 3-phosphate + FAD <=> Glycerone phosphate + FADH2 (R00848, EC 1.1.5.3). Catalysed by glycerol-3-phosphate dehydrogenase: glpA (P8A24_07330); glycerol-3-phosphate dehydrogenase subunit B: glpB (P8A24_07335); glycerol-3-phosphate dehydrogenase subunit C: P8A24_07340.
sn-Glycero-3-phosphoethanolamine => Ethanolamine + sn-Glycerol 3-phosphate. sn-Glycero-3-phosphoethanolamine + H2O <=> Ethanolamine + sn-Glycerol 3-phosphate (R01470, EC 3.1.4.46). Catalysed by glycerophosphoryl diester phosphodiesterase: P8A24_01930, P8A24_06995.
CDP-diacylglycerol => Phosphatidylglycerophosphate. CDP-diacylglycerol + sn-Glycerol 3-phosphate <=> CMP + Phosphatidylglycerophosphate (R01801, EC 2.7.8.5). Catalysed by CDP-diacylglycerol---glycerol-3-phosphate 3-phosphatidyltransferase: P8A24_04970, pgsA (P8A24_05775).
Phosphatidylglycerol => Cardiolipin. 2 Phosphatidylglycerol <=> Cardiolipin + Glycerol (R07390, EC 2.7.8.-). Catalysed by cardiolipin synthase A/B: P8A24_06415.
CDP-diacylglycerol => Phosphatidylcholine. CDP-diacylglycerol + Choline <=> CMP + Phosphatidylcholine (R05794, EC 2.7.8.24). Catalysed by phosphatidylcholine synthase: P8A24_01925.
